EMBL GEMs Flavobacterium psychrophilum JIP02 86: Nucleotide Salvage Pathway
Organism: Flavobacterium psychrophilum JIP02 86
84 reactions and 36 genes.
The model file names no subsystems; reactions are grouped by the subsystem or pathway that their identifiers have in BiGG, VMH, KEGG or MetaCyc, so a group may be only a fragment of its pathway.

- AMP + ATP <-> 2 ADP in the cytosol. Adenylate kinase (EC 2.7.4.3), encoded by YP_001296253.1.
- AMP + GTP <-> ADP + GDP in the cytosol. Adentylate kinase (GTP) (EC 2.7.4.4), encoded by YP_001295279.1.
- 2 ATP + H+ -> P1,P4-Bis(5'-adenosyl) tetraphosphate + Diphosphate in the cytosol. Ap4A synthetase (EC 2.7.7), encoded by YP_001296096.1.
- P1,P4-Bis(5'-adenosyl) tetraphosphate + H2O -> 2 ADP + 2 H+ in the cytosol. Ap4A hydrolase (EC 3.6.1.41), no gene assigned.
- ATP + H+ + H2O -> ITP + Ammonium in the cytosol. ATP amine hydrolysis (spontaneous) (EC 3.5.4.18), spontaneous (no gene).
- H2O + ITP -> H+ + IDP + Phosphate in the cytosol. Nucleoside-triphosphatase (ITP) (EC 3.6.1.5), encoded by YP_001295183.1.
- H2O + ITP -> H+ + IMP + Diphosphate in the cytosol. Nucleoside triphosphate pyrophosphorylase (itp) (EC 3.6.1.8), encoded by YP_001296629.1 or YP_001296690.1.
- H2O + IMP -> Inosine + Phosphate in the cytosol. 5'-nucleotidase (IMP) (EC 3.1.3.5), encoded by YP_001297188.1.
- ATP + Inosine -> ADP + H+ + IMP in the cytosol. Insosine kinase (EC 2.7.1.73), no gene assigned.
- Inosine + Phosphate <-> Hypoxanthine + Alpha-D-Ribose 1-phosphate in the cytosol. Purine-nucleoside phosphorylase (Inosine) (EC 2.4.2.15), encoded by YP_001296354.1.
- Hypoxanthine + 5-Phospho-alpha-D-ribose 1-diphosphate -> IMP + Diphosphate in the cytosol. Hypoxanthine phosphoribosyltransferase (Hypoxanthine) (EC 2.4.2.8), encoded by YP_001296254.1.
- Deoxyinosine + Phosphate <-> 2-Deoxy-D-ribose 1-phosphate + Hypoxanthine in the cytosol. Purine-nucleoside phosphorylase (Deoxyinosine) (EC 2.4.2.4), encoded by YP_001296354.1.
- Deoxyuridine + Phosphate <-> 2-Deoxy-D-ribose 1-phosphate + Uracil in the cytosol. Deoxyuridine phosphorylase (EC 2.4.2.4), encoded by YP_001295937.1 or YP_001296354.1.
- Deoxyadenosine + Phosphate <-> 2-Deoxy-D-ribose 1-phosphate + Adenine in the cytosol. Purine-nucleoside phosphorylase (Deoxyadenosine) (EC 2.4.2.1), encoded by YP_001295937.1 or YP_001296354.1.
- Deoxyguanosine + Phosphate <-> 2-Deoxy-D-ribose 1-phosphate + Guanine in the cytosol. Purine-nucleoside phosphorylase (Deoxyguanosine) (EC 2.4.2.4), encoded by YP_001296354.1.
- Phosphate + Thymidine <-> 2-Deoxy-D-ribose 1-phosphate + Thymine in the cytosol. Thymidine phosphorylase (EC 2.4.2.4), no gene assigned.
- Guanine + 5-Phospho-alpha-D-ribose 1-diphosphate -> GMP + Diphosphate in the cytosol. Guanine phosphoribosyltransferase (EC 2.4.2.8), encoded by YP_001296254.1.
- ATP + GMP <-> ADP + GDP in the cytosol. Guanylate kinase (GMP:ATP) (EC 2.7.4.8), encoded by YP_001295279.1.
- GMP + H2O -> Guanosine + Phosphate in the cytosol. 5'-nucleotidase (GMP) (EC 3.1.3.5), encoded by YP_001296702.1 or YP_001297188.1.
- Guanosine + Phosphate <-> Guanine + Alpha-D-Ribose 1-phosphate in the cytosol. Purine-nucleoside phosphorylase (Guanosine) (EC 2.4.2.15), encoded by YP_001296354.1.
- Adenosine + Phosphate <-> Adenine + Alpha-D-Ribose 1-phosphate in the cytosol. Purine-nucleoside phosphorylase (Adenosine) (EC 2.4.2.1), encoded by YP_001295937.1 or YP_001296354.1.
- Adenine + H+ + H2O -> Hypoxanthine + Ammonium in the cytosol. Adenine deaminase (EC 3.5.4.2), encoded by YP_001295964.1.
- Phosphate + Xanthosine <-> Alpha-D-Ribose 1-phosphate + Xanthine in the cytosol. Purine-nucleoside phosphorylase (Xanthosine) (EC 2.4.2.1), encoded by YP_001296354.1.
- 5-Phospho-alpha-D-ribose 1-diphosphate + Uracil -> Diphosphate + UMP in the cytosol. Uracil phosphoribosyltransferase (EC 2.4.2.9), encoded by YP_001296327.1 or YP_001296667.1 or YP_001297325.1.
- H2O + UMP -> Phosphate + Uridine in the cytosol. 5'-nucleotidase (UMP) (EC 3.1.3.5), encoded by YP_001296245.1 or YP_001296702.1 or YP_001297188.1.
- ATP + Uridine -> ADP + H+ + UMP in the cytosol. Uridine kinase  ATPUridine (EC 2.7.1.48), encoded by YP_001296017.1.
- ATP + UMP <-> ADP + UDP in the cytosol. UMP kinase (EC 2.7.4.4), encoded by YP_001295364.1 or YP_001296586.1.
- GTP + Uridine -> GDP + H+ + UMP in the cytosol. Uridine kinase (GTP:Uridine) (EC 2.7.1.48), encoded by YP_001296017.1.
- Cytosine + H+ + H2O -> Ammonium + Uracil in the cytosol. Cytosine deaminase (EC 3.5.4.1), encoded by YP_001295211.1.
- ATP + CMP <-> ADP + CDP in the cytosol. Cytidylate kinase (CMP) (EC 2.7.4.25), encoded by YP_001295364.1 or YP_001296586.1.
- ATP + CDP <-> ADP + CTP in the cytosol. Nucleoside-diphosphate kinase (ATP:CDP) (EC 2.7.4.6), encoded by YP_001296294.1.
- CTP + H2O -> CDP + H+ + Phosphate in the cytosol. Nucleoside-triphosphatase (CTP) (EC 3.6.1.5), encoded by YP_001295183.1.
- CDP + H+ + Phosphoenolpyruvate -> CTP + Pyruvate in the cytosol. Pyruvate kinase(4) (EC 2.7.1.40), encoded by YP_001295140.1.
- CTP + H2O -> CMP + H+ + Diphosphate in the cytosol. Nucleoside triphosphate pyrophosphorylase (ctp) (EC 3.6.1.8), encoded by YP_001296629.1.
- CDP + Reduced thioredoxin -> DCDP + H2O + Oxidized thioredoxin in the cytosol. Ribonucleoside-diphosphate reductase (CDP) (EC 1.17.4.1), encoded by YP_001295194.1 or (YP_001295386.1 and YP_001295387.1) or (YP_001295386.1 and YP_001295387.1 and YP_001296602.1).
- ATP + DCMP <-> ADP + DCDP in the cytosol. Cytidylate kinase (dCMP) (EC 2.7.4.25), encoded by YP_001295364.1 or YP_001296586.1.
- ATP + DCDP <-> ADP + DCTP in the cytosol. Nucleoside-diphosphate kinase (ATP:dCDP) (EC 2.7.4.6), encoded by YP_001296294.1.
- DCTP + H2O -> DCMP + H+ + Diphosphate in the cytosol. Nucleoside triphosphate pyrophosphorylase (dctp) (EC 3.6.1.65), encoded by YP_001296629.1.
- DCMP + H2O -> Deoxycytidine + Phosphate in the cytosol. 5'-nucleotidase (dCMP) (EC 3.1.3.89), encoded by YP_001296702.1 or YP_001297188.1.
- Deoxycytidine + H+ + H2O -> Deoxyuridine + Ammonium in the cytosol. Deoxycytidine deaminase (EC 3.5.4.5), encoded by YP_001296278.1.
- ATP + Deoxyuridine -> ADP + DUMP + H+ in the cytosol. Deoxyuridine kinase (ATP:Deoxyuridine) (EC 2.7.1.21), encoded by YP_001295968.1.
- DUMP + H2O -> Deoxyuridine + Phosphate in the cytosol. 5'-nucleotidase (dUMP) (EC 3.1.3.89), encoded by YP_001296245.1 or YP_001296702.1 or YP_001297188.1.
- DUMP + 5,10-Methylenetetrahydrofolate -> 7,8-Dihydrofolate + DTMP in the cytosol. Thymidylate synthase (EC 2.1.1.45), encoded by YP_001295264.1.
- ATP + DTMP <-> ADP + DTDP in the cytosol. DTMP kinase (EC 2.7.4.9), no gene assigned.
- ATP + DTDP <-> ADP + DTTP in the cytosol. Nucleoside-diphosphate kinase (ATP:dTDP) (EC 2.7.4.6), encoded by YP_001296294.1.
- DTTP + H2O -> DTMP + H+ + Diphosphate in the cytosol. Nucleoside triphosphate pyrophosphorylase (dttp) (EC 3.6.1.19), encoded by YP_001296629.1.
- DTMP + H2O -> Phosphate + Thymidine in the cytosol. 5'-nucleotidase (dTMP) (EC 3.1.3.89), encoded by YP_001296245.1 or YP_001296702.1 or YP_001297188.1.
- ATP + Thymidine -> ADP + DTMP + H+ in the cytosol. Thymidine kinase (ATP:thymidine) (EC 2.7.1.21), encoded by YP_001295968.1.
- ATP + DUMP <-> ADP + DUDP in the cytosol. Uridylate kinase (dUMP) (EC 2.7.4.9), encoded by YP_001295364.1 or YP_001296586.1.
- ATP + DUDP <-> ADP + DUTP in the cytosol. Nucleoside-diphosphate kinase (ATP:dUDP) (EC 2.7.4.6), encoded by YP_001296294.1.
- DUTP + H2O -> DUMP + H+ + Diphosphate in the cytosol. DUTP diphosphatase (EC 3.6.1.23), encoded by YP_001297304.1.
- GTP + H+ + H2O -> Ammonium + XTP in the cytosol. GTP amine hydrolysis (spontaneous), spontaneous (no gene).
- H2O + XTP -> H+ + Diphosphate + Xanthosine 5'-phosphate in the cytosol. Nucleoside triphosphate pyrophosphorylase (xtp) (EC 3.6.1.66), encoded by YP_001296690.1.
- H2O + Xanthosine 5'-phosphate -> Phosphate + Xanthosine in the cytosol. 5'-nucleotidase (XMP) (EC 3.1.3.5), encoded by YP_001296702.1 or YP_001297188.1.
- ATP + GDP <-> ADP + GTP in the cytosol. Nucleoside-diphosphate kinase (ATP:GDP) (EC 2.7.4.6), encoded by YP_001296294.1.
- ATP + UDP <-> ADP + UTP in the cytosol. Nucleoside-diphosphate kinase (ATP:UDP) (EC 2.7.4.6), encoded by YP_001296294.1.
- H2O + UTP -> H+ + Diphosphate + UMP in the cytosol. Nucleoside triphosphate pyrophosphorylase (utp) (EC 3.6.1.8), encoded by YP_001296629.1.
- ATP + H+ + Nicotinate D-ribonucleotide <-> Deamino-NAD+ + Diphosphate in the cytosol. Nicotinate-nucleotide adenylyltransferase (EC 2.7.7.18), encoded by YP_001295081.1.
- CMP + H2O -> Cytidine + Phosphate in the cytosol. 5'-nucleotidase (CMP) (EC 3.1.3.91), encoded by YP_001296702.1 or YP_001297188.1.
- Cytidine + H+ + H2O -> Ammonium + Uridine in the cytosol. Cytidine deaminase (EC 3.5.4.5), encoded by YP_001296278.1.
- ATP + Cytidine -> ADP + CMP + H+ in the cytosol. ATP:cytidine 5'-phosphotransferase (EC 2.7.1.48), encoded by YP_001296017.1.
- Cytidine + GTP -> CMP + GDP + H+ in the cytosol. Cytidine kinase (GTP) (EC 2.7.1.48), encoded by YP_001296017.1.
- AMP + H2O -> Adenosine + Phosphate in the cytosol. 5'-nucleotidase (AMP) (EC 3.1.3.5), encoded by YP_001296702.1 or YP_001297188.1.
- Adenosine + ATP -> ADP + AMP + H+ in the cytosol. Adenosine kinase (EC 2.7.1.74), encoded by YP_001295133.1 or YP_001295196.1.
- GTP + H2O -> GDP + H+ + Phosphate in the cytosol. Nucleoside-triphosphatase (GTP) (EC 3.6.5.6), encoded by YP_001295183.1.
- GTP + H2O -> GMP + H+ + Diphosphate in the cytosol. Nucleoside triphosphate pyrophosphorylase (gtp) (EC 3.6.1.8), encoded by YP_001295582.1 or YP_001296629.1.
- ATP + H2O -> AMP + H+ + Diphosphate in the cytosol. Nucleoside triphosphate pyrophosphorylase (atp) (EC 3.6.1.8), encoded by YP_001296629.1.
- H+ + Phosphoenolpyruvate + UDP -> Pyruvate + UTP in the cytosol. Pyruvate kinase(2) (EC 2.7.1.40), encoded by YP_001295140.1.
- GDP + H+ + Phosphoenolpyruvate -> GTP + Pyruvate in the cytosol. Pyruvate kinase(3) (EC 2.7.1.40), encoded by YP_001295140.1.
- ADP + Reduced thioredoxin -> DADP + H2O + Oxidized thioredoxin in the cytosol. Ribonucleoside-diphosphate reductase (ADP) (EC 1.17.4.1), encoded by YP_001295194.1 or (YP_001295386.1 and YP_001295387.1) or (YP_001295386.1 and YP_001295387.1 and YP_001296602.1).
- ATP + DAMP <-> ADP + DADP in the cytosol. Deoxyadenylate kinase (EC 2.7.4.3), encoded by YP_001296253.1 or YP_001296520.1.
- ATP + DADP <-> ADP + DATP in the cytosol. Nucleoside-diphosphate kinase (ATP:dADP) (EC 2.7.4.6), encoded by YP_001296294.1.
- DATP + H+ + H2O -> DITP + Ammonium in the cytosol. DATP amine hydrolysis (spontaneous), spontaneous (no gene).
- DITP + H2O -> DIMP + H+ + Diphosphate in the cytosol. Nucleoside triphosphate pyrophosphorylase (ditp) (EC 3.6.1.66), encoded by YP_001296629.1 or YP_001296690.1.
- DIMP + H2O -> Deoxyinosine + Phosphate in the cytosol. 5'-nucleotidase (dIMP), no gene assigned.
- DATP + H2O -> DAMP + H+ + Diphosphate in the cytosol. Nucleoside triphosphate pyrophosphorylase (datp) (EC 3.6.1.19), encoded by YP_001296629.1.
- DAMP + H2O -> Deoxyadenosine + Phosphate in the cytosol. 5'-nucleotidase (dAMP) (EC 3.1.3.89), encoded by YP_001296702.1 or YP_001297188.1.
- GDP + Reduced thioredoxin -> DGDP + H2O + Oxidized thioredoxin in the cytosol. Ribonucleoside-diphosphate reductase (GDP) (EC 1.17.4.1), encoded by YP_001295194.1 or (YP_001295386.1 and YP_001295387.1) or (YP_001295386.1 and YP_001295387.1 and YP_001296602.1).
- ATP + DGMP <-> ADP + DGDP in the cytosol. Deoxyguanylate kinase (dGMP:ATP) (EC 2.7.4.8), encoded by YP_001295279.1.
- ATP + DGDP <-> ADP + DGTP in the cytosol. Nucleoside-diphosphate kinase (ATP:dGDP) (EC 2.7.4.6), encoded by YP_001296294.1.
- DGTP + H2O -> DGMP + H+ + Diphosphate in the cytosol. Nucleoside triphosphate pyrophosphorylase (dgtp) (EC 3.6.1.19), encoded by YP_001295582.1 or YP_001296629.1.
- DGMP + H2O -> Deoxyguanosine + Phosphate in the cytosol. 5'-nucleotidase (dGMP) (EC 3.1.3.89), encoded by YP_001296702.1 or YP_001297188.1.
- DGTP + H2O -> Deoxyguanosine + Inorganic triphosphate in the cytosol. Nucleoside triphosphate tripolyhydrolase (EC 3.1.5.1), encoded by YP_001295216.1.
- Reduced thioredoxin + UDP -> DUDP + H2O + Oxidized thioredoxin in the cytosol. Ribonucleoside-diphosphate reductase (UDP) (EC 1.17.4.1), encoded by YP_001295194.1 or (YP_001295386.1 and YP_001295387.1) or (YP_001295386.1 and YP_001295387.1 and YP_001296602.1).